(R)-mevalonate degradation in Pikeienuella piscinae

Class: Metabolic intermediate metabolism. Proteins placed by automatic annotation (unreviewed entries).

Sub-pathway: (S)-3-hydroxy-3-methylglutaryl-CoA from (R)-mevalonate
Step 1 of 1: hydroxymethylglutaryl-CoA reductase (EC 1.1.1.88). Genes: G5B40_08260 (A0A7L5BTN0)
  (R)-mevalonate + 2 NAD(+) + CoA = (3S)-3-hydroxy-3-methylglutaryl-CoA + 2 NADH + 2 H(+) [RHEA:14833]
